A KEGG organism pathway
Organism: Romboutsia sp. CE17 (Prokaryotes > Bacteria > Clostridia > Romboutsia)
Derived from the reference map by orthology, which does not show that the pathway is active here.

Reaction sequence 1 (genes listed for only part of it)
1) Malonyl-[acyl-carrier protein] => Malonyl-[acp] methyl ester. Reaction R09543. No gene is listed for this step.
2) Malonyl-[acp] methyl ester => 3-Ketoglutaryl-[acp] methyl ester. Malonyl-[acp] methyl ester + Malonyl-[acyl-carrier protein] <=> 3-Ketoglutaryl-[acp] methyl ester + CO2 + Acyl-carrier protein (R10115, EC 2.3.1.179). Catalysed by 3-oxoacyl-[acyl-carrier-protein] synthase II: fabF (HF520_05870).
3) 3-Ketoglutaryl-[acp] methyl ester => 3-Hydroxyglutaryl-[acp] methyl ester. 3-Ketoglutaryl-[acp] methyl ester + NADPH + H+ <=> 3-Hydroxyglutaryl-[acp] methyl ester + NADP+ (R10116, EC 1.1.1.100). Catalysed by 3-oxoacyl-[acyl-carrier protein] reductase: HF520_04415, HF520_05630, fabG (HF520_05875).
4) 3-Hydroxyglutaryl-[acp] methyl ester => Enoylglutaryl-[acp] methyl ester. 3-Hydroxyglutaryl-[acp] methyl ester <=> Enoylglutaryl-[acp] methyl ester + H2O (R10117, EC 4.2.1.59). Catalysed by 3-hydroxyacyl-[acyl-carrier-protein] dehydratase: fabZ (HF520_05860).
5) Enoylglutaryl-[acp] methyl ester => Glutaryl-[acp] methyl ester. Reaction R10118. No gene is listed for this step.
6) Glutaryl-[acp] methyl ester => 3-Ketopimeloyl-[acp] methyl ester. Glutaryl-[acp] methyl ester + Malonyl-[acyl-carrier protein] <=> 3-Ketopimeloyl-[acp] methyl ester + CO2 + Acyl-carrier protein (R10119, EC 2.3.1.179). Catalysed by 3-oxoacyl-[acyl-carrier-protein] synthase II: fabF.
7) 3-Ketopimeloyl-[acp] methyl ester => 3-Hydroxypimeloyl-[acp] methyl ester. 3-Ketopimeloyl-[acp] methyl ester + NADPH + H+ <=> 3-Hydroxypimeloyl-[acp] methyl ester + NADP+ (R10120, EC 1.1.1.100). Catalysed by 3-oxoacyl-[acyl-carrier protein] reductase: HF520_04415, HF520_05630, fabG.
8) 3-Hydroxypimeloyl-[acp] methyl ester => Enoylpimeloyl-[acp] methyl ester. 3-Hydroxypimeloyl-[acp] methyl ester <=> Enoylpimeloyl-[acp] methyl ester + H2O (R10121, EC 4.2.1.59). Catalysed by 3-hydroxyacyl-[acyl-carrier-protein] dehydratase: fabZ.
9) Enoylpimeloyl-[acp] methyl ester => Pimeloyl-[acyl-carrier protein] methyl ester. Reaction R10122. No gene is listed for this step.
10) Pimeloyl-[acyl-carrier protein] methyl ester => Pimeloyl-[acyl-carrier protein]. Reaction R09725. No gene is listed for this step.

Further reactions
- Dethiobiotin => Biotin. Dethiobiotin + Sulfur donor + 2 S-Adenosyl-L-methionine + 2 e- + 2 H+ <=> Biotin + 2 L-Methionine + 2 5'-Deoxyadenosine (R01078, EC 2.8.1.6). Catalysed by biotin synthase: hydE (HF520_00620).
- Biotin => Biotinyl-5'-AMP. ATP + Biotin <=> Diphosphate + Biotinyl-5'-AMP (R01074, EC 6.3.4.15). Catalysed by BirA family transcriptional regulator, biotin operon repressor / biotin---[acetyl-CoA-carboxylase] ligase: HF520_12725.
- Biotinyl-5'-AMP => Holo-[carboxylase]. Biotinyl-5'-AMP + Apo-[carboxylase] <=> AMP + Holo-[carboxylase] (R05145, EC 6.3.4.15). Catalysed by BirA family transcriptional regulator, biotin operon repressor / biotin---[acetyl-CoA-carboxylase] ligase: HF520_12725.

This pathway is Biotin metabolism - Romboutsia sp. CE17.
KEGG pathway roc00780
Class: Metabolism > Metabolism of cofactors and vitamins
